# Vesicle trafficking > post-Golgi trafficking > clathrin coated vesicle (CCV) machinery > AP-1 trans-Golgi network cargo adaptor complex > large subunit beta (AP1/2B)

Organism: Zostera marina
Source: MapMan bin assignment (PLAZA 5.0)

Genes assigned to this bin (1):
- Zosma05g18490

Identifier: 22.3.1.2.2
Parent bin: Vesicle trafficking > post-Golgi trafficking > clathrin coated vesicle (CCV) machinery > AP-1 trans-Golgi network cargo adaptor complex
